Organism: Mycoplasmoides pneumoniae M129 ATCC 29342, genome GCF_000027345.1 (Mycoplasmota); 5 of 16 orthologous groups of one pathway present.

- RsmA, 16S rRNA A1518 and A1519 N6-dimethyltransferase RsmA/KsgA/DIM1 (COG0030; EC 2.1.1.182): MPN_RS03825 (WP_010875036.1, 263 aa)
  adenosine(1518)/adenosine(1519) in 16S rRNA + 4 S-adenosyl-L-methionine = N(6)-dimethyladenosine(1518)/N(6)-dimethyladenosine(1519) in 16S rRNA + 4 S-adenosyl-L-homocysteine + 4 H(+)
- RsmG, 16S rRNA G527 N7-methylase RsmG (COG0357; EC 2.1.1.170): MPN_RS03200 (WP_010874915.1, 191 aa)
  guanosine(527) in 16S rRNA + S-adenosyl-L-methionine = N(7)-methylguanosine(527) in 16S rRNA + S-adenosyl-L-homocysteine
- RmsH, 16S rRNA C1402 N4-methylase RsmH (COG0275; EC 2.1.1.199): MPN_RS01775 (WP_010874671.1, 308 aa)
  cytidine(1402) in 16S rRNA + S-adenosyl-L-methionine = N(4)-methylcytidine(1402) in 16S rRNA + S-adenosyl-L-homocysteine + H(+)
- RsmI, 16S rRNA C1402 (ribose-2'-O) methylase RsmI (COG0313; EC 2.1.1.198): MPN_RS00390 (WP_010874428.1, 276 aa)
  cytidine(1402) in 16S rRNA + S-adenosyl-L-methionine = 2'-O-methylcytidine(1402) in 16S rRNA + S-adenosyl-L-homocysteine + H(+)
- YbeY, 16S rRNA maturation RNase YbeY (COG0319): MPN_RS03260 (WP_015344925.1, 154 aa)
Not found in this genome: RsmB (COG0144), RsmC (COG2813), RsmD (COG0742), RsmE (COG1385), RimM (COG0806), RsuA (COG1187), IMP4 (COG2136), Nop10 (COG2260), Tsr3 (COG2042), GAR1 (COG3277), RlmE (COG0293)

Pathway or system: 16S rRNA modification.
